L-serine biosynthesis in Rhodobacter xanthinilyticus

Class: Amino-acid biosynthesis. Proteins placed by automatic annotation (unreviewed entries).

Sub-pathway: L-serine from 3-phospho-D-glycerate
Step 1 of 3: phosphoglycerate dehydrogenase (EC 1.1.1.95); 2-oxoglutarate reductase (EC 1.1.1.399). Genes: LPB142_14320 (A0A1D9MES8)
  (2R)-3-phosphoglycerate + NAD(+) = 3-phosphooxypyruvate + NADH + H(+) [RHEA:12641]
  (R)-2-hydroxyglutarate + NAD(+) = 2-oxoglutarate + NADH + H(+) [RHEA:49612]
Step 2 of 3: phosphoserine transaminase (EC 2.6.1.52). Genes: LPB142_14315 (A0A1D9MEQ2)
  O-phospho-L-serine + 2-oxoglutarate = 3-phosphooxypyruvate + L-glutamate [RHEA:14329]
Step 3 of 3: phosphoserine phosphatase (EC 3.1.3.3). Genes: LPB142_14310 (A0A1D9MF01)
  O-phospho-D-serine + H2O = D-serine + phosphate [RHEA:24873]
  O-phospho-L-serine + H2O = L-serine + phosphate [RHEA:21208]
